A KEGG organism pathway
Organism: Capnocytophaga haemolytica (Prokaryotes > Bacteria > Bacteroidota > Capnocytophaga)
The steps and any description are KEGG's general ones. This genome's genes are matched to them by orthology.

Genes:
  AXF12_00600: glycerophosphotransferase [K02851; EC 2.7.8.33, 2.7.8.35]
  AXF12_05490: alginate O-acetyltransferase [K19294]
  AXF12_11170: alginate O-acetyltransferase [K19294]
  AXF12_07225: serine acetyltransferase [K00640; EC 2.3.1.30]

The pathway described above: Exopolysaccharide biosynthesis - Capnocytophaga haemolytica
KEGG pathway chg00543
Class: Metabolism > Glycan biosynthesis and metabolism

Extracellular polysaccharides or exopolysaccharides (EPS) are diverse macromolecules synthesized by microorganisms and secreted into the surrounding environment. Major parts of biofilms for bacterial communities are formed by exopolysaccharides, such as colonic acid, alginate, Psl polysaccharide, poly-N-acetyl-glucosamine and vibrio polysaccharide. Other examples of EPSs include amylovoran and stewartan in plant-pathogenic bacteria, as well as industrially used xanthan.
